Organism: Parasutterella excrementihominis YIT 11859. Proteins placed by automatic annotation (unreviewed entries).

Sub-pathway: L-seryl-tRNA(Sec) from L-serine and tRNA(Sec)
Step 1 of 1: serine--tRNA ligase (EC 6.1.1.11). Genes: serS (HMPREF9439_01376, F3QKB8)
  tRNA(Sec) + L-serine + ATP = L-seryl-tRNA(Sec) + AMP + diphosphate + H(+) [RHEA:42580]
  tRNA(Ser) + L-serine + ATP = L-seryl-tRNA(Ser) + AMP + diphosphate + H(+) [RHEA:12292]

Pathway: selenocysteinyl-tRNA(Sec) biosynthesis (aminoacyl-trna biosynthesis) in Parasutterella excrementihominis YIT 11859.
